# Nicotinate and nicotinamide metabolism - Neisseria arctica
KEGG pathway naw00760
Organism: Neisseria arctica (Prokaryotes > Bacteria > Betaproteobacteria > Neisseria)
Projected from a reference pathway through KEGG orthologs, so not all of it need apply to this organism.
Class: Metabolism > Metabolism of cofactors and vitamins

## Reactions
* Nicotinate D-ribonucleotide <=> Deamino-NAD+. ATP + Nicotinate D-ribonucleotide <=> Diphosphate + Deamino-NAD+ (R03005, EC 2.7.7.18). Catalysed by nicotinate-nucleotide adenylyltransferase: nadD (LVJ86_01115).
* Deamino-NAD+ => NAD+. ATP + Deamino-NAD+ + Ammonia <=> AMP + Diphosphate + NAD+ (R00189, EC 6.3.1.5). Catalysed by NAD+ synthase: nadE (LVJ86_05865).
* Succinate semialdehyde => Succinate. Succinate semialdehyde + NAD+ + H2O <=> Succinate + NADH + H+ (R00713, EC 1.2.1.16, 1.2.1.24). Catalysed by succinate-semialdehyde dehydrogenase / glutarate-semialdehyde dehydrogenase: LVJ86_01825; succinate-semialdehyde dehydrogenase: LVJ86_06635.
* Succinate semialdehyde => Succinate. Succinate semialdehyde + NADP+ + H2O <=> Succinate + NADPH + H+ (R00714, EC 1.2.1.16, 1.2.1.79). Catalysed by succinate-semialdehyde dehydrogenase / glutarate-semialdehyde dehydrogenase: LVJ86_01825; succinate-semialdehyde dehydrogenase: LVJ86_06635.
* Nicotinate D-ribonucleotide <=> Nicotinate. Nicotinate D-ribonucleotide + Diphosphate + ADP + Orthophosphate <=> Nicotinate + 5-Phospho-alpha-D-ribose 1-diphosphate + ATP + H2O + H+ (R01724, EC 6.3.4.21). Catalysed by nicotinate phosphoribosyltransferase: pncB (LVJ86_01830).
* Nicotinate D-ribonucleotide => Nicotinate D-ribonucleoside. Nicotinate D-ribonucleotide + H2O <=> Nicotinate D-ribonucleoside + Orthophosphate (R03346, EC 3.1.3.5). Catalysed by 5'/3'-nucleotidase: surE (LVJ86_04005).
* Nicotinamide => Nicotinate. Nicotinamide + H2O <=> Nicotinate + Ammonia (R01268, EC 3.5.1.19). Catalysed by nicotinamidase/pyrazinamidase: LVJ86_00035, LVJ86_06660.
* Nicotinamide D-ribonucleotide <=> NAD+. ATP + Nicotinamide D-ribonucleotide <=> Diphosphate + NAD+ (R00137, EC 2.7.7.18). Catalysed by nicotinate-nucleotide adenylyltransferase: nadD.
* NAD+ => NADP+. ATP + NAD+ <=> ADP + NADP+ (R00104, EC 2.7.1.23). Catalysed by NAD+ kinase: LVJ86_06560.
* NAD+ => Nicotinamide. NAD+ + Histone N6-acetyl-L-lysine + H2O <=> Nicotinamide + Histone-L-lysine + O-Acetyl-ADP-ribose + H+ (R10633, EC 2.3.1.286). Catalysed by NAD-dependent protein deacetylase/lipoamidase: LVJ86_03960.
* NAD+ => Nicotinamide. NAD+ + Protein N6-acetyl-L-lysine + H2O <=> Nicotinamide + Protein lysine + O-Acetyl-ADP-ribose + H+ (R10634, EC 2.3.1.286). Catalysed by NAD-dependent protein deacetylase/lipoamidase: LVJ86_03960.
* NAD+ <=> NADP+. NADPH + NAD+ + H+ <=> NADP+ + NADH + H+ (R13176, EC 7.1.1.1). Catalysed by proton-translocating NAD(P)+ transhydrogenase subunit alpha: LVJ86_07635; proton-translocating NAD(P)+ transhydrogenase subunit beta: pntB (LVJ86_07620).
* Nicotinamide D-ribonucleotide => Nicotinate D-ribonucleotide. Nicotinamide D-ribonucleotide + H2O <=> Nicotinate D-ribonucleotide + Ammonia (R02322, EC 3.5.1.42). Catalysed by nicotinamide-nucleotide amidase: LVJ86_10645.
* Nicotinamide D-ribonucleotide => Nicotinamide-beta-riboside. Nicotinamide D-ribonucleotide + H2O <=> Nicotinamide-beta-riboside + Orthophosphate (R02323, EC 3.1.3.5). Catalysed by 5'/3'-nucleotidase: surE.
